LPS lipid A biosynthesis in Caldimicrobium thiodismutans

Class: Bacterial outer membrane biogenesis. Proteins placed by automatic annotation (unreviewed entries).

Member: UDP-3-O-(3-hydroxymyristoyl)glucosamine N-acyltransferase (EC 2.3.1.191). Genes: lpxD (THC_1098, A0A0U5BXM8)
  a UDP-3-O-[(3R)-3-hydroxyacyl]-alpha-D-glucosamine + a (3R)-hydroxyacyl-[ACP] = a UDP-2-N,3-O-bis[(3R)-3-hydroxyacyl]-alpha-D-glucosamine + holo-[ACP] + H(+) [RHEA:53836]
